A KEGG organism pathway
Organism: Vicugna pacos (alpaca) (Eukaryotes > Animals > Mammals > Artiodactyla)
Projected from a reference pathway through KEGG orthologs, so not all of it need apply to this organism.

Reactions:
- Phosphatidylcholine <=> Arachidonate. Phosphatidylcholine + H2O <=> 1-Acyl-sn-glycero-3-phosphocholine + Arachidonate (R01317, EC 3.1.1.4). Catalysed by secretory phospholipase A2: PLA2G1B (102524678), PLA2G2E (102525068), PLA2G2A (102525318), 102539192, PLA2G3 (102540126), PLA2G12B (102541049), PLA2G5 (102543414), PLA2G2D (102543663), PLA2G2F (102543910), PLA2G12A (102544166), PLA2G2C (102544173); phospholipase B1, membrane-associated: PLB1 (102529523); cytosolic phospholipase A2: PLA2G4E (102529727), PLA2G4F (102529998), PLA2G4B (102533803), PLA2G4D (102534320), PLA2G4A (102535790); calcium-independent phospholipase A2: PLA2G6 (102526036); HRAS-like suppressor 3: PLAAT3 (102533469), 107035209.
- Arachidonate => Prostaglandin G2. Arachidonate + 2 Oxygen <=> Prostaglandin G2 (R01590, EC 1.14.99.1). Catalysed by prostaglandin-endoperoxide synthase 1: PTGS1 (102537567); prostaglandin-endoperoxide synthase 2: PTGS2 (102536038).
- Prostaglandin G2 => Prostaglandin H2. Prostaglandin H2 + Acceptor + H2O <=> Prostaglandin G2 + Reduced acceptor (R00073, EC 1.14.99.1). Catalysed by prostaglandin-endoperoxide synthase 1: PTGS1; prostaglandin-endoperoxide synthase 2: PTGS2.
- Prostaglandin F2alpha => 15-Keto-prostaglandin F2alpha. Prostaglandin F2alpha + NAD+ <=> 15-Keto-prostaglandin F2alpha + NADH + H+ (R02683, EC 1.1.1.141). Catalysed by 15-hydroxyprostaglandin dehydrogenase (NAD): HPGD (102533171).
- Prostaglandin H2 <=> Prostaglandin E2 (R02265, EC 5.3.99.3). Catalysed by microsomal prostaglandin-E synthase 2: PTGES2 (102543557); microsomal prostaglandin-E synthase 1: PTGES (102533578); cytosolic prostaglandin-E synthase: PTGES3 (102527453).
- Prostaglandin E2 => (5Z,13E)-11alpha-Hydroxy-9,15-dioxoprost-5,13-dienoate. Prostaglandin E2 + NAD+ <=> (5Z,13E)-11alpha-Hydroxy-9,15-dioxoprost-5,13-dienoate + NADH + H+ (R02580, EC 1.1.1.141). Catalysed by 15-hydroxyprostaglandin dehydrogenase (NAD): HPGD.
- (5Z,13E)-11alpha-Hydroxy-9,15-dioxoprost-5,13-dienoate => (5Z)-11alpha-Hydroxy-9,15-dioxoprostanoate. (5Z)-11alpha-Hydroxy-9,15-dioxoprostanoate + NAD+ <=> (5Z,13E)-11alpha-Hydroxy-9,15-dioxoprost-5,13-dienoate + NADH + H+ (R04556, EC 1.3.1.48). Catalysed by prostaglandin reductase 3: PTGR3 (102544809); prostaglandin reductase 1: PTGR1 (102537931); prostaglandin reductase 2: PTGR2 (102525628).
- (5Z,13E)-11alpha-Hydroxy-9,15-dioxoprost-5,13-dienoate => (5Z)-11alpha-Hydroxy-9,15-dioxoprostanoate. (5Z)-11alpha-Hydroxy-9,15-dioxoprostanoate + NADP+ <=> (5Z,13E)-11alpha-Hydroxy-9,15-dioxoprost-5,13-dienoate + NADPH + H+ (R04557, EC 1.3.1.48). Catalysed by prostaglandin reductase 3: PTGR3; prostaglandin reductase 1: PTGR1; prostaglandin reductase 2: PTGR2.
- Prostaglandin E2 => Prostaglandin F2alpha. Prostaglandin F2alpha + NADP+ <=> Prostaglandin E2 + NADPH + H+ (R02581, EC 1.1.1.184, 1.1.1.189). Catalysed by carbonyl reductase 1: CBR1 (102540889); carbonyl reductase 2: DCXR (107033084); carbonyl reductase 3: 102540637.
- Prostaglandin H2 <=> Prostaglandin D2 (R02266, EC 5.3.99.2). Catalysed by prostaglandin-H2 D-isomerase: PTGDS (102544576); prostaglandin-H2 D-isomerase / glutathione transferase: HPGDS (102533844).
- Prostaglandin D2 => 11-epi-Prostaglandin F2alpha. 11-epi-Prostaglandin F2alpha + NADP+ <=> Prostaglandin D2 + H+ + NADPH (R02799, EC 1.1.1.188). Catalysed by aldo-keto reductase family 1 member C3: 102531609, 102541232, 102541486.
- Prostaglandin H2 <=> Prostaglandin I2 (R02267, EC 5.3.99.4). Catalysed by prostacyclin synthase: PTGIS (102541985).
- Prostaglandin H2 <=> Thromboxane A2 (R02268, EC 5.3.99.5). Catalysed by thromboxane-A synthase: TBXAS1 (102526977).
- Prostaglandin H2 => Prostaglandin F2alpha. Thioredoxin + Prostaglandin H2 <=> Thioredoxin disulfide + Prostaglandin F2alpha (R09506, EC 1.11.1.20). Catalysed by prostamide/prostaglandin F2alpha synthase: PRXL2B (102545592).
- Arachidonate => 15(S)-HPETE. Arachidonate + Oxygen <=> 15(S)-HPETE (R01593, EC 1.13.11.33). Catalysed by arachidonate 15-lipoxygenase: ALOX15 (102544743); arachidonate 15-lipoxygenase (second type) / 8-lipoxygenase (S-type): ALOX15B (102528849).
- 15(S)-HPETE => (15S)-15-Hydroxy-5,8,11-cis-13-trans-eicosatetraenoate. 2 Glutathione + 15(S)-HPETE <=> Glutathione disulfide + (15S)-15-Hydroxy-5,8,11-cis-13-trans-eicosatetraenoate + H2O (R07035, EC 1.11.1.12). Catalysed by phospholipid-hydroperoxide glutathione peroxidase: GPX4 (102544950).
- 15(S)-HPETE <=> 15H-11,12-EETA (R07042, EC 1.14.14.1). Catalysed by cytochrome P450 family 2 subfamily C: 102533247, 102534924, 102535318, 102535571, 102541494; cytochrome P450 family 2 subfamily J: 102524867, 102535306, 102535561, 102535809, 102536059, 102536560, 102543101, 102543350.
- 15H-11,12-EETA => 11,12,15-THETA. 15H-11,12-EETA + H2O <=> 11,12,15-THETA (R07044, EC 1.14.14.1). Catalysed by cytochrome P450 family 2 subfamily J: 102524867, 102535306, 102535561, 102535809, 102536059, 102536560, 102543101, 102543350.
- 15(S)-HPETE <=> 11H-14,15-EETA (R07043, EC 1.14.14.1). Catalysed by cytochrome P450 family 2 subfamily C: 102533247, 102534924, 102535318, 102535571, 102541494; cytochrome P450 family 2 subfamily J: 102524867, 102535306, 102535561, 102535809, 102536059, 102536560, 102543101, 102543350.
- 11H-14,15-EETA => 11,14,15-THETA. 11H-14,15-EETA + H2O <=> 11,14,15-THETA (R07045, EC 1.14.14.1). Catalysed by cytochrome P450 family 2 subfamily J: 102524867, 102535306, 102535561, 102535809, 102536059, 102536560, 102543101, 102543350.
- Arachidonate => 5(S)-HPETE. Arachidonate + Oxygen <=> 5(S)-HPETE (R01595, EC 1.13.11.34). Catalysed by arachidonate 5-lipoxygenase: ALOX5 (102544906).
- 5(S)-HPETE => Leukotriene A4. 5(S)-HPETE <=> Leukotriene A4 + H2O (R03058, EC 1.13.11.34). Catalysed by arachidonate 5-lipoxygenase: ALOX5.
- Leukotriene A4 => Leukotriene B4. Leukotriene A4 + H2O <=> Leukotriene B4 (R03057, EC 3.3.2.6). Catalysed by leukotriene-A4 hydrolase: LTA4H (102534137).
- Leukotriene B4 => 12-Keto-leukotriene B4. Leukotriene B4 + NAD+ <=> 12-Keto-leukotriene B4 + H+ + NADH (R03863, EC 1.3.1.48). Catalysed by prostaglandin reductase 3: PTGR3; prostaglandin reductase 1: PTGR1; prostaglandin reductase 2: PTGR2.
- Leukotriene B4 => 12-Keto-leukotriene B4. Leukotriene B4 + NADP+ <=> 12-Keto-leukotriene B4 + H+ + NADPH (R03864, EC 1.3.1.48). Catalysed by prostaglandin reductase 3: PTGR3; prostaglandin reductase 1: PTGR1; prostaglandin reductase 2: PTGR2.
- Leukotriene C4 => Leukotriene D4. Leukotriene C4 + H2O <=> Leukotriene D4 + L-Glutamate (R09875, EC 3.4.19.14). Catalysed by gamma-glutamyltranspeptidase / glutathione hydrolase / leukotriene-C4 hydrolase: GGT1 (102525142), GGT5 (102525396).
- 5(S)-HPETE => 5(S)-HETE. 2 Glutathione + 5(S)-HPETE <=> Glutathione disulfide + 5(S)-HETE + H2O (R07034, EC 1.11.1.12). Catalysed by phospholipid-hydroperoxide glutathione peroxidase: GPX4.
- Arachidonate => 12(S)-HPETE. Arachidonate + Oxygen <=> 12(S)-HPETE (R01596, EC 1.13.11.31). Catalysed by arachidonate 12-lipoxygenase: ALOX12 (102533742).
- 12(S)-HPETE <=> Hepoxilin A3 (R07039, EC 5.4.4.7). Catalysed by hydroperoxy icosatetraenoate dehydratase/isomerase: ALOXE3 (102528339).
- 12(S)-HPETE <=> Hepoxilin B3 (R07040, EC 5.4.4.7). Catalysed by hydroperoxy icosatetraenoate dehydratase/isomerase: ALOXE3.
- 12(S)-HPETE => 12(S)-HETE. 2 Glutathione + 12(S)-HPETE <=> Glutathione disulfide + 12(S)-HETE + H2O (R13043, EC 1.11.1.12). Catalysed by phospholipid-hydroperoxide glutathione peroxidase: GPX4.
- 12(S)-HPETE => 12-OxoETE. 12(S)-HPETE <=> 12-OxoETE + H2O (R13045, EC 4.2.1.152). Catalysed by hydroperoxy icosatetraenoate dehydratase/isomerase: ALOXE3.
- Arachidonate => 12(R)-HPETE. Arachidonate + Oxygen <=> 12(R)-HPETE (R07038, EC 1.13.11.-). Catalysed by arachidonate 12-lipoxygenase (R-type): ALOX12B (102528596).
- 12(R)-HPETE => 12-OxoETE. 12(R)-HPETE <=> 12-OxoETE + H2O (R13044, EC 4.2.1.152). Catalysed by hydroperoxy icosatetraenoate dehydratase/isomerase: ALOXE3.
- Arachidonate => 20-HETE. Arachidonate + [Reduced NADPH---hemoprotein reductase] + Oxygen <=> 20-HETE + [Oxidized NADPH---hemoprotein reductase] + H2O (R07041, EC 1.14.14.80). Catalysed by long-chain fatty acid omega-monooxygenase: CYP2U1 (102544438); long-chain fatty acid omega-monooxygenase: CYP4A11 (102540610).
- Arachidonate => 19(S)-HETE. Arachidonate + [Reduced NADPH---hemoprotein reductase] + Oxygen <=> 19(S)-HETE + [Oxidized NADPH---hemoprotein reductase] + H2O (R07046, EC 1.14.14.1, 1.14.14.80, 1.14.14.-). Catalysed by cytochrome P450 family 2 subfamily E1: CYP2E1 (102526191); cytochrome P450 family 2 subfamily J: 102524867, 102535306, 102535561, 102535809, 102536059, 102536560, 102543101, 102543350; long-chain fatty acid omega-monooxygenase: CYP2U1; long-chain fatty acid omega-monooxygenase: CYP4A11.
- Arachidonate => 14,15-EET. Arachidonate + Oxygen + NADPH + H+ <=> 14,15-EET + NADP+ + H2O (R07048, EC 1.14.14.1). Catalysed by cytochrome P450 family 2 subfamily B: 102540531, 102541423; cytochrome P450 family 2 subfamily C: 102533247, 102534924, 102535318, 102535571, 102541494; cytochrome P450 family 2 subfamily J: 102524867, 102535306, 102535561, 102535809, 102536059, 102536560, 102543101, 102543350.
- 14,15-EET => 14,15-DHET. 14,15-EET + H2O <=> 14,15-DHET (R07108, EC 3.3.2.10). Catalysed by soluble epoxide hydrolase / lipid-phosphate phosphatase: EPHX2 (102535491).
- Arachidonate => 11,12-EET. Arachidonate + Oxygen + NADPH + H+ <=> 11,12-EET + NADP+ + H2O (R07050, EC 1.14.14.1). Catalysed by cytochrome P450 family 2 subfamily B: 102540531, 102541423; cytochrome P450 family 2 subfamily C: 102533247, 102534924, 102535318, 102535571, 102541494; cytochrome P450 family 2 subfamily J: 102524867, 102535306, 102535561, 102535809, 102536059, 102536560, 102543101, 102543350; long-chain fatty acid omega-monooxygenase: CYP4A11.
- 11,12-EET => 11,12-DHET. 11,12-EET + H2O <=> 11,12-DHET (R07109, EC 3.3.2.10). Catalysed by soluble epoxide hydrolase / lipid-phosphate phosphatase: EPHX2.
- Arachidonate => 8,9-EET. Arachidonate + Oxygen + NADPH + H+ <=> 8,9-EET + NADP+ + H2O (R07051, EC 1.14.14.1). Catalysed by cytochrome P450 family 2 subfamily B: 102540531, 102541423; cytochrome P450 family 2 subfamily C: 102533247, 102534924, 102535318, 102535571, 102541494; cytochrome P450 family 2 subfamily J: 102524867, 102535306, 102535561, 102535809, 102536059, 102536560, 102543101, 102543350.
- 8,9-EET => 8,9-DHET. 8,9-EET + H2O <=> 8,9-DHET (R07110, EC 3.3.2.10). Catalysed by soluble epoxide hydrolase / lipid-phosphate phosphatase: EPHX2.
- Arachidonate => 5,6-EET. Arachidonate + Oxygen + NADPH + H+ <=> 5,6-EET + NADP+ + H2O (R07052, EC 1.14.14.1). Catalysed by cytochrome P450 family 2 subfamily B: 102540531, 102541423; cytochrome P450 family 2 subfamily C: 102533247, 102534924, 102535318, 102535571, 102541494; cytochrome P450 family 2 subfamily J: 102524867, 102535306, 102535561, 102535809, 102536059, 102536560, 102543101, 102543350.
- 5,6-EET => 5,6-DHET. 5,6-EET + H2O <=> 5,6-DHET (R07111, EC 3.3.2.10). Catalysed by soluble epoxide hydrolase / lipid-phosphate phosphatase: EPHX2.
- Arachidonate => 8(S)-HPETE. Arachidonate + Oxygen <=> 8(S)-HPETE (R07053, EC 1.13.11.-). Catalysed by arachidonate 15-lipoxygenase (second type) / 8-lipoxygenase (S-type): ALOX15B.
- Arachidonate => 16(R)-HETE. Arachidonate + Oxygen + NADPH + H+ <=> 16(R)-HETE + NADP+ + H2O (R07054, EC 1.14.14.1). Catalysed by cytochrome P450 family 2 subfamily C: 102533247, 102534924, 102535318, 102535571, 102541494.

This pathway is Arachidonic acid metabolism - Vicugna pacos (alpaca).
KEGG pathway vpc00590
Class: Metabolism > Lipid metabolism
